One subsystem of EMBL GEMs Rubellimicrobium thermophilum DSM 16684, a genome-scale metabolic model of Rubellimicrobium thermophilum DSM 16684: 4 reactions and 5 genes.
The model file names no subsystems; reactions are grouped by the subsystem or pathway that their identifiers have in BiGG, VMH, KEGG or MetaCyc, so a group may be only a fragment of its pathway.

reaction | equation | compartment | EC | gene rule | PMID
Alanine racemase | L-Alanine <-> D-Alanine | cytosol | 5.1.1.1 | WP_021096224.1 | -
D-Amino acid dehydrogenase | D-Alanine + Flavin adenine dinucleotide oxidized + H2O -> Flavin adenine dinucleotide reduced + Ammonium + Pyruvate | cytosol | 1.4.99.1 | WP_021096900.1 | -
L-aspartate oxidase | L-Aspartate + H2O + O2 -> Hydrogen peroxide + Ammonium + Oxaloacetate | cytosol | 1.4.3.2 | WP_021098661.1 | -
Aspartate transaminase | 2-Oxoglutarate + L-Aspartate <-> L-Glutamate + Oxaloacetate | cytosol | 2.6.1.1 | WP_021097494.1 or WP_021099338.1 | -

Subsystem: Alanine and Aspartate Metabolism